Regulon: evm.TU.contig_30708.1 targets
Species: Carica papaya
Database: PlantRegMap
Method: promoter motif matches that lie in conserved elements or pass the FunTFBS conservation filter

Targets with a functional binding site (FunTFBS) (11):
evm.TU.supercontig_3.19, evm.TU.supercontig_33.31, evm.TU.supercontig_327.9, evm.TU.supercontig_2.354, evm.TU.supercontig_1938.1, evm.TU.supercontig_41.49, evm.TU.supercontig_26.152, evm.TU.supercontig_86.39, evm.TU.supercontig_59.40, evm.TU.supercontig_107.13, evm.TU.supercontig_26.151

Targets with a motif in a conserved element (75):
evm.TU.supercontig_1.330, evm.TU.supercontig_1.37, evm.TU.supercontig_1.412, evm.TU.supercontig_1.43, evm.TU.supercontig_1.437, evm.TU.supercontig_103.20, evm.TU.supercontig_106.102, evm.TU.supercontig_1095.2, evm.TU.supercontig_114.1, evm.TU.supercontig_118.13, evm.TU.supercontig_118.14, evm.TU.supercontig_12.263, evm.TU.supercontig_13.122, evm.TU.supercontig_131.16, evm.TU.supercontig_131.18, evm.TU.supercontig_14.17, evm.TU.supercontig_140.35, evm.TU.supercontig_16.193, evm.TU.supercontig_16.31, evm.TU.supercontig_17.12, evm.TU.supercontig_18.217, evm.TU.supercontig_18.57, evm.TU.supercontig_183.28, evm.TU.supercontig_187.7, evm.TU.supercontig_189.12,
evm.TU.supercontig_19.135, evm.TU.supercontig_19.221, evm.TU.supercontig_19.255, evm.TU.supercontig_19.40, evm.TU.supercontig_190.3, evm.TU.supercontig_2.345, evm.TU.supercontig_2.382, evm.TU.supercontig_20.78, evm.TU.supercontig_200.2, evm.TU.supercontig_211.8, evm.TU.supercontig_212.3, evm.TU.supercontig_229.5, evm.TU.supercontig_25.206, evm.TU.supercontig_26.141, evm.TU.supercontig_26.181, evm.TU.supercontig_282.14, evm.TU.supercontig_29.133, evm.TU.supercontig_29.91, evm.TU.supercontig_3.238, evm.TU.supercontig_3.487, evm.TU.supercontig_328.1, evm.TU.supercontig_42.111, evm.TU.supercontig_42.41, evm.TU.supercontig_49.84, evm.TU.supercontig_5.102,
evm.TU.supercontig_5.51, evm.TU.supercontig_51.31, evm.TU.supercontig_58.53, evm.TU.supercontig_64.95, evm.TU.supercontig_67.3, evm.TU.supercontig_7.240, evm.TU.supercontig_7.98, evm.TU.supercontig_70.51, evm.TU.supercontig_75.87, evm.TU.supercontig_76.33, evm.TU.supercontig_8.284, evm.TU.supercontig_8.95, evm.TU.supercontig_801.3, evm.TU.supercontig_81.131, evm.TU.supercontig_81.91, evm.TU.supercontig_84.3, evm.TU.supercontig_85.54, evm.TU.supercontig_87.111, evm.TU.supercontig_91.13, evm.TU.supercontig_91.71, evm.TU.supercontig_92.106, evm.TU.supercontig_94.39, evm.TU.supercontig_95.37, evm.TU.supercontig_99.12, gevm.TU.contig_29746.1
